One subsystem of EMBL GEMs Corynebacterium epidermidicanis DSM 45586, a genome-scale metabolic model of Corynebacterium epidermidicanis DSM 45586: 15 reactions and 9 genes.
The model file names no subsystems; reactions are grouped by the subsystem or pathway that their identifiers have in BiGG, VMH, KEGG or MetaCyc, so a group may be only a fragment of its pathway.

- ATP + Formate + 5,6,7,8-Tetrahydrofolate -> 10-Formyltetrahydrofolate + ADP + Phosphate in the cytosol. Formate-tetrahydrofolate ligase (EC 6.3.4.3), encoded by WP_047240221.1.
- H2O + 5,10-Methenyltetrahydrofolate <-> 10-Formyltetrahydrofolate + H+ in the cytosol. Methenyltetrahydrofolate cyclohydrolase (EC 3.5.4.9), encoded by WP_047239630.1 or WP_047240221.1.
- Glycolaldehyde + H2O + NAD+ -> Glycolate + 2 H+ + NADH in the cytosol. Glycolaldehyde dehydrogenase (EC 1.2.1.21), encoded by WP_047240683.1.
- Glycine + NAD+ + 5,6,7,8-Tetrahydrofolate -> CO2 + 5,10-Methylenetetrahydrofolate + NADH + Ammonium in the cytosol. Glycine Cleavage System (EC 2.1.2.10), encoded by WP_047240573.1.
- 5,10-Methylenetetrahydrofolate + NADP+ <-> 5,10-Methenyltetrahydrofolate + NADPH in the cytosol. Methylenetetrahydrofolate dehydrogenase (NADP) (EC 1.5.1.5), encoded by WP_047239630.1.
- H2O + 5,10-Methenyltetrahydrofolate -> 5-Formyltetrahydrofolate + H+ in the cytosol. Tetrahydrofolate aminomethyltransferase (EC 2.1.2.10), no gene assigned.
- 5-Formyltetrahydrofolate + H+ -> H2O + 5,10-Methenyltetrahydrofolate in the cytosol. Aminomethyltransferase (EC 2.1.2.10), encoded by WP_047240572.1.
- 5,10-Methylenetetrahydrofolate + NAD+ -> 5,10-Methenyltetrahydrofolate + NADH in the cytosol. Methylenetetrahydrofolate dehydrogenase  NAD (EC 1.5.1.15), encoded by WP_047239630.1.
- 2 H+ + 5,10-Methylenetetrahydrofolate + NADH -> 5-Methyltetrahydrofolate + NAD+ in the cytosol. 5,10-methylenetetrahydrofolate reductase (NADH) (EC 1.5.1.20), encoded by WP_047240545.1.
- H+ + 5,10-Methylenetetrahydrofolate + NADH -> 5-Methyltetrahydrofolate + NAD+ in the cytosol. 5,10-methylenetetrahydrofolate reductase (NADH) (EC 1.5.1.20), encoded by WP_047240545.1.
- 2 H+ + 5,10-Methylenetetrahydrofolate + NADPH -> 5-Methyltetrahydrofolate + NADP+ in the cytosol. 5 10 methylenetetrahydrofolatereductase  NADPH (EC 1.5.1.20), encoded by WP_047240545.1.
- ATP + 2 Amino 4 hydroxy 6 hydroxymethyl 7 8 dihydropteridine -> AMP + H+ + 2 Amino 4 hydroxy 6 hydroxymethyl 7 8 dihydropteridine diphosphate in the cytosol. 2-amino-4-hydroxy-6-hydroxymethyldihydropteridine diphosphokinase, encoded by WP_047240902.1.
- 4-Aminobenzoate + 2 Amino 4 hydroxy 6 hydroxymethyl 7 8 dihydropteridine diphosphate -> Dihydropteroate + Diphosphate in the cytosol. Dihydropteroate synthase (EC 2.5.1.15), encoded by WP_047240904.1.
- 7,8-Dihydrofolate + NADP+ <-> NADPH + Folate in the cytosol. Dihydrofolate reductase, no gene assigned.
- NADPH + Folate -> 7,8-Dihydrofolate + NADP+ in the cytosol. Folate reductase (EC 1.5.1.3), encoded by WP_047239801.1.

Subsystem: Folate Metabolism